pseudouridine degradation

Organism: Brassica rapa FPsc
Source: Brapa_FPscCyc table of 20180702 (computationally predicted pathway/genome database)

Reactions in order:
1. pseudouridine + ATP => H+ + pseudouridine 5'-phosphate + ADP (EC 2.7.1.83; PSEUDOURIDINE-KINASE-RXN)
   enzyme: pseudouridine kinase, encoded by Brara.E01704
2. H2O + pseudouridine 5'-phosphate => D-ribofuranose 5-phosphate + uracil (EC 4.2.1.70; RXN0-5398)
   enzyme: pseudouridine-5'-phosphate glycosidase, encoded by Brara.C01546, Brara.E01667, Brara.F00304, Brara.I02451

Genes (5): Brara.E01704, Brara.C01546, Brara.E01667, Brara.F00304, Brara.I02451

Identifier: PWY-6019
Pathway class: Purine Nucleotide Degradation
Evidence in the reference record: computational

Summary (from the reference record of this pathway):
A bewildering number of post-transcriptional modifications are introduced into cellular RNAs by different enzymes [PMID 12581659]. The most abundant post-transcriptional nucleobase modification in cellular RNAs is the isomerization of uridine to pseudouridine, which is carried out by the enzyme pseudouridine synthase in a reaction that does not require any cofactors. In pseudouridine uracil is bound to the to ribose through C5 rather than through N1 as is the case for uridine. The synthase severs the normal glycosidic C-N bond of uridine, flips the uracil moiety along its N3-C6 axis, and forms a glycosidic C-C bond with C5. Pseudouridine is one of few molecules that have a glycosidic C-C bond.

Pseudouridine synthases belong to four different families, which are represented in Escherichia coli by the truA, truB, rluA and rsuA. The only sequence element that is absolutely conserved among the four families of enzymes is a catalytic aspartic acid [PMID 9425056, 11720289, 10428788].

Pseudouridylation is found in organisms from all kingdoms. Mammalian rRNA contains about 100 pseudouridines per ribosome, and tRNAs contain an average of 3 - 4 pseudouridines. While many eukaryotes possess the ability to degrade pseudouridine, mammals appear to have lost this ability, and pseudouridine is excreted in their urine.

Pseudouridine has been shown to serve as a source of uracil for a strain of Escherichia coli that is deficient in pyrimidine synthesis [PMID 4882030]. It was shown that pseudouridine was first phosphorylated by a kinase to pseudouridine 5'-phosphate [PMID 4334133], followed by hydrolysis to D-ribose 5-phosphate and uracil [PMID 4912525]. The genes encoding these two enzymes have been discovered in Escherichia coli UTI89, a uropathogenic strain [PMID 18591240]. The genes were cloned, and the enzymes were purified and characterized, conforming the proposed function.

Similar genes were found in the genomes of many bacteria and almost all eukaryotes [PMID 18591240].
